Degradation of flavonoids - Mahella australiensis
KEGG pathway mas00946
Organism: Mahella australiensis (Prokaryotes > Bacteria > Clostridia > Mahella)
Projected from a reference pathway through KEGG orthologs, so not all of it need apply to this organism.
Class: Metabolism > Biosynthesis of other secondary metabolites

[Reactions]
Daidzin => Daidzein. Daidzin + H2O <=> Daidzein + beta-D-Glucose (R13051, EC 3.2.1.21). Catalysed by beta-glucosidase: Mahau_2031, Mahau_2066, Mahau_0643.
Genistin => Genistein. Genistin + H2O <=> Genistein + beta-D-Glucose (R13052, EC 3.2.1.21). Catalysed by beta-glucosidase: Mahau_2031, Mahau_2066, Mahau_0643.
Rutin => Isoquercitrin. Rutin + H2O <=> Isoquercitrin + beta-L-Rhamnose (R13063, EC 3.2.1.40). Catalysed by alpha-L-rhamnosidase: Mahau_1189, Mahau_2612, Mahau_1194, Mahau_1206.
Isoquercitrin => Quercetin. Isoquercitrin + H2O <=> Quercetin + beta-D-Glucose (R13065, EC 3.2.1.21). Catalysed by beta-glucosidase: Mahau_2031, Mahau_2066, Mahau_0643.
Naringin => Naringenin 7-O-beta-D-glucoside. Naringin + H2O <=> Naringenin 7-O-beta-D-glucoside + beta-L-Rhamnose (R13064, EC 3.2.1.40). Catalysed by alpha-L-rhamnosidase: Mahau_1189, Mahau_2612, Mahau_1194, Mahau_1206.
Naringenin 7-O-beta-D-glucoside => Naringenin. Naringenin 7-O-beta-D-glucoside + H2O <=> Naringenin + beta-D-Glucose (R13081, EC 3.2.1.21). Catalysed by beta-glucosidase: Mahau_2031, Mahau_2066, Mahau_0643.
